MapMan bin: Cellular respiration > oxidative phosphorylation > cytochrome c oxidase complex > accessory assembly components > component COX16
Species: Punica granatum
Database: MapMan bin assignment (PLAZA 5.0)
Identifier: 2.4.5.2.4
Parent bin: Cellular respiration > oxidative phosphorylation > cytochrome c oxidase complex > accessory assembly components

Genes assigned to this bin (1):
- PGR044G2737
